L-arginine degradation via ADI pathway in Tatumella morbirosei

Class: Amino-acid degradation. Proteins placed by automatic annotation (unreviewed entries).

Sub-pathway: carbamoyl phosphate from L-arginine
Step 1 of 2: arginine deiminase (EC 3.5.3.6). Genes: arcA (HA49_03865, A0A095UQN1)
  L-arginine + H2O = L-citrulline + NH4(+) [RHEA:19597]
